# One carbon pool by folate - Auritidibacter sp. NML130574
KEGG pathway aul00670
Organism: Auritidibacter sp. NML130574 (Prokaryotes > Bacteria > Actinomycetota > Auritidibacter)
The steps and any description are KEGG's general ones. This genome's genes are matched to them by orthology.
Only part of this genome's gene assignments is listed here.
Class: Metabolism > Metabolism of cofactors and vitamins

C1-unit interconversion, prokaryotes (module M00140, complete in this genome):
(1) Tetrahydrofolate <=> 5,10-Methylenetetrahydrofolate. 5,10-Methylenetetrahydrofolate + Glycine + H2O <=> Tetrahydrofolate + L-Serine (R00945, EC 2.1.2.1). Catalysed by glycine hydroxymethyltransferase: DCC27_006850.
(2) 5,10-Methylenetetrahydrofolate <=> 5,10-Methenyltetrahydrofolate. 5,10-Methylenetetrahydrofolate + NADP+ <=> 5,10-Methenyltetrahydrofolate + NADPH (R01220, EC 1.5.1.5). Catalysed by methylenetetrahydrofolate dehydrogenase (NADP+) / methenyltetrahydrofolate cyclohydrolase: DCC27_006845.
(3) 5,10-Methenyltetrahydrofolate <=> 10-Formyltetrahydrofolate. 5,10-Methenyltetrahydrofolate + H2O <=> 10-Formyltetrahydrofolate + H+ (R01655, EC 3.5.4.9). Catalysed by methylenetetrahydrofolate dehydrogenase (NADP+) / methenyltetrahydrofolate cyclohydrolase: DCC27_006845.
(4) 10-Formyltetrahydrofolate <=> Tetrahydrofolate. Tetrahydrofolate + Formate + ATP <=> ADP + Orthophosphate + 10-Formyltetrahydrofolate (R00943, EC 6.3.4.3). Catalysed by formate--tetrahydrofolate ligase: DCC27_009580.

Betaine biosynthesis, choline => betaine (module M00555, complete in this genome):
(1) Choline => Betaine aldehyde. Choline + Oxygen <=> Betaine aldehyde + Hydrogen peroxide (R01022, EC 1.1.3.17). Catalysed by choline oxidase: DCC27_000810.
(2) Betaine aldehyde => Betaine. Betaine aldehyde + NAD+ + H2O <=> Betaine + NADH + 2 H+ (R02565, EC 1.2.1.8). Catalysed by betaine-aldehyde dehydrogenase: DCC27_000815. Alternatively: Betaine aldehyde + NADP+ + H2O <=> Betaine + NADPH + 2 H+ (R02566, EC 1.2.1.8). Catalysed by betaine-aldehyde dehydrogenase: DCC27_000815. Alternatively: Betaine aldehyde + Oxygen + H2O <=> Betaine + Hydrogen peroxide (R08211, EC 1.1.3.17). Catalysed by choline oxidase: DCC27_000810.

Methionine degradation (module M00035, partly present):
(1) L-Methionine => S-Adenosyl-L-methionine. Orthophosphate + Diphosphate + S-Adenosyl-L-methionine <=> ATP + L-Methionine + H2O (R00177, EC 2.5.1.6). Catalysed by S-adenosylmethionine synthetase: DCC27_004055.
(2) S-Adenosyl-L-methionine => S-Adenosyl-L-homocysteine. Reaction R04858.
(3) S-Adenosyl-L-homocysteine => L-Homocysteine. S-Adenosyl-L-homocysteine + H2O <=> Adenosine + L-Homocysteine (R00192, EC 3.13.2.1). Catalysed by adenosylhomocysteinase: DCC27_006310.
(4) L-Serine + L-Homocysteine => L-Cystathionine. L-Serine + L-Homocysteine <=> L-Cystathionine + H2O (R01290, EC 4.2.1.22). Catalysed by cystathionine beta-synthase: DCC27_000065.

Further reactions:
- Tetrahydrofolate <=> 5,10-Methylenetetrahydrofolate. [Protein]-S8-aminomethyldihydrolipoyllysine + Tetrahydrofolate <=> Dihydrolipoylprotein + 5,10-Methylenetetrahydrofolate + Ammonia (R04125, EC 2.1.2.10). Catalysed by glycine cleavage system T protein (aminomethyltransferase): gcvT (DCC27_000610).
- 5,10-Methylenetetrahydrofolate <=> Dihydrofolate. dUMP + 5,10-Methylenetetrahydrofolate <=> Dihydrofolate + dTMP (R02101, EC 2.1.1.45). Catalysed by thymidylate synthase: DCC27_000180.
- Dihydrofolate <=> Tetrahydrofolate. Tetrahydrofolate + NAD+ <=> Dihydrofolate + NADH + H+ (R00936, EC 1.5.1.3). Catalysed by dihydrofolate reductase: DCC27_000175.
- Dihydrofolate <=> Tetrahydrofolate. Tetrahydrofolate + NADP+ <=> Dihydrofolate + NADPH + H+ (R00939, EC 1.5.1.3). Catalysed by dihydrofolate reductase: DCC27_000175.
- 5,10-Methenyltetrahydrofolate => Folinic acid. Folinic acid <=> 5,10-Methenyltetrahydrofolate + H2O (R02300, EC 2.1.2.10). Catalysed by glycine cleavage system T protein (aminomethyltransferase): gcvT.
- Folinic acid => 5,10-Methenyltetrahydrofolate. ATP + Folinic acid + H+ <=> ADP + Orthophosphate + 5,10-Methenyltetrahydrofolate (R02301, EC 6.3.3.2). Catalysed by 5-formyltetrahydrofolate cyclo-ligase: DCC27_000720.
- 5,10-Methenyltetrahydrofolate => Tetrahydrofolate. 5'-Phosphoribosylglycinamide + 5,10-Methenyltetrahydrofolate + H2O <=> 5'-Phosphoribosyl-N-formylglycinamide + Tetrahydrofolate (R04326, EC 2.1.2.2). Catalysed by phosphoribosylglycinamide formyltransferase 1: DCC27_006950.
- 10-Formyltetrahydrofolate => Tetrahydrofolate. 10-Formyltetrahydrofolate + H2O <=> Formate + Tetrahydrofolate (R00944, EC 3.5.1.10). Catalysed by formyltetrahydrofolate deformylase: DCC27_006870.
- 10-Formyltetrahydrofolate <=> Tetrahydrofolate. 10-Formyltetrahydrofolate + 5'-Phosphoribosylglycinamide <=> Tetrahydrofolate + 5'-Phosphoribosyl-N-formylglycinamide (R04325, EC 2.1.2.2). Catalysed by phosphoribosylglycinamide formyltransferase 1: DCC27_006950.
- 10-Formyltetrahydrofolate <=> Tetrahydrofolate. 10-Formyltetrahydrofolate + 1-(5'-Phosphoribosyl)-5-amino-4-imidazolecarboxamide <=> Tetrahydrofolate + 1-(5'-Phosphoribosyl)-5-formamido-4-imidazolecarboxamide (R04560, EC 2.1.2.3). Catalysed by phosphoribosylaminoimidazolecarboxamide formyltransferase / IMP cyclohydrolase: purH (DCC27_006945).
- Folate => Tetrahydrofolate. Tetrahydrofolate + 2 NAD+ <=> Folate + 2 NADH + 2 H+ (R00937, EC 1.5.1.3). Catalysed by dihydrofolate reductase: DCC27_000175.
- Folate => Tetrahydrofolate. Tetrahydrofolate + 2 NADP+ <=> Folate + 2 NADPH + 2 H+ (R00940, EC 1.5.1.3). Catalysed by dihydrofolate reductase: DCC27_000175.
- Folate <=> Dihydrofolate. Dihydrofolate + NAD+ <=> Folate + NADH + H+ (R02235, EC 1.5.1.3). Catalysed by dihydrofolate reductase: DCC27_000175.
- Folate <=> Dihydrofolate. Dihydrofolate + NADP+ <=> Folate + NADPH + H+ (R02236, EC 1.5.1.3). Catalysed by dihydrofolate reductase: DCC27_000175.

Other genes on the map:
- gcvP (DCC27_000605): glycine dehydrogenase (aminomethyl-transferring) [K00281; EC 1.4.4.2]
- lpdA (DCC27_004500): dihydrolipoyl dehydrogenase [K00382; EC 1.8.1.4]
- gcvH (DCC27_000615): glycine cleavage system protein GcvH [K02437]

Modules complete in this genome:
- Tetrahydrofolate biosynthesis, GTP => THF (M00126)
- C1-unit interconversion, prokaryotes (M00140)
- Betaine biosynthesis, choline => betaine (M00555)
- Glycine cleavage system (M00621)
